Organism: Beta vulgaris subsp. vulgaris
Source: MapMan bin assignment (MapMan store resource 534)

Genes assigned to this bin (1):
- bv5_111100_tepp

MapMan bin: Photosynthesis > photophosphorylation > photosystem II > assembly > assembly factor (LTO1)
Identifier: 1.1.1.3.16
Parent bin: Photosynthesis > photophosphorylation > photosystem II > assembly
